# Vesicle trafficking > ER export trafficking > protein cargo receptor activities > membrane protein cargo receptor (CNIH)

Organism: Erigeron canadensis
Source: MapMan bin assignment (PLAZA 5.0)

Genes assigned to this bin (2):
- ECA233G1349
- ECA236G0731

Identifier: 22.1.2.2
Parent bin: Vesicle trafficking > ER export trafficking > protein cargo receptor activities
